MapMan bin: Protein biosynthesis > mRNA quality control > Exon Junction complex (EJC)
Species: Digitaria exilis
Database: MapMan bin assignment (PLAZA 5.0)
Identifier: 17.3.1
Parent bin: Protein biosynthesis > mRNA quality control
Child terms with annotated genes: Protein biosynthesis > mRNA quality control > Exon Junction complex (EJC) > core components (13); Protein biosynthesis > mRNA quality control > Exon Junction complex (EJC) > peripheral components (14)

Protein biosynthesis > mRNA quality control > Exon Junction complex (EJC) > core components (13):
Dexi2A01G0020790 Dexi2B01G0019490 Dexi3A01G0010690 Dexi3A01G0017980 Dexi3B01G0010850 Dexi3B01G0018410 Dexi5A01G0018990 Dexi5A01G0025340 Dexi5B01G0016510 Dexi5B01G0019260 Dexi5B01G0025570 Dexi6A01G0000810 Dexi6B01G0000510

Protein biosynthesis > mRNA quality control > Exon Junction complex (EJC) > peripheral components (14):
Dexi2A01G0033830 Dexi2B01G0032570 Dexi5A01G0039430 Dexi5B01G0039110 Dexi9A01G0012090 Dexi9A01G0033940 Dexi9A01G0040050 Dexi9A01G0040070 Dexi9A01G0040590 Dexi9B01G0016280 Dexi9B01G0032740 Dexi9B01G0039160 Dexi9B01G0039180 Dexi9B01G0039700
